# Streptomycin biosynthesis - Actinobacillus equuli subsp. equuli
KEGG pathway aeu00521
Organism: Actinobacillus equuli subsp. equuli (Prokaryotes > Bacteria > other Gammaproteobacteria > Actinobacillus)
Projected from a reference pathway through KEGG orthologs, so not all of it need apply to this organism.
Class: Metabolism > Biosynthesis of other secondary metabolites

dTDP-L-Rha biosynthesis, Glc-1P => dTDP-L-Rha (module M00793, partly present):
1) D-Glucose 1-phosphate => dTDP-glucose. dTTP + D-Glucose 1-phosphate <=> Diphosphate + dTDP-glucose (R02328, EC 2.7.7.24). Catalysed by glucose-1-phosphate thymidylyltransferase: ACEE_10860.
2) dTDP-glucose => dTDP-4-oxo-6-deoxy-D-glucose. dTDP-glucose <=> dTDP-4-oxo-6-deoxy-D-glucose + H2O (R06513, EC 4.2.1.46). Catalysed by dTDP-glucose 4,6-dehydratase: ACEE_10855.
3) dTDP-4-oxo-6-deoxy-D-glucose => dTDP-4-dehydro-beta-L-rhamnose. Reaction R06514. No gene is listed for this step.
4) dTDP-4-dehydro-beta-L-rhamnose => dTDP-L-rhamnose. Reaction R02777. No gene is listed for this step.

Further reactions:
- 1D-myo-Inositol 3-phosphate => myo-Inositol. 1D-myo-Inositol 3-phosphate + H2O <=> myo-Inositol + Orthophosphate (R01187, EC 3.1.3.25). Catalysed by myo-inositol-1(or 4)-monophosphatase: ACEE_06260.
